Clusters of the STRING functional association network
Organism: Gossypium raimondii
Each line gives the genes, then the name.

A0A0D2MTB1, A0A0D2N035, A0A0D2NAJ9, A0A0D2NER9, A0A0D2NI62, A0A0D2NLM9, A0A0D2PGL4, A0A0D2PML2, A0A0D2PYJ5, A0A0D2Q3F7, A0A0D2QDZ6, A0A0D2QKU7, A0A0D2QRL5, A0A0D2R4J2, A0A0D2R939, A0A0D2RAU7, A0A0D2RHQ2, A0A0D2RS48, A0A0D2S1H9, A0A0D2S1W7, A0A0D2S2W2, A0A0D2S4P3, A0A0D2S5E1, A0A0D2S948, A0A0D2S9P4, A0A0D2SDA2, A0A0D2SGD8, A0A0D2SIG5, A0A0D2SN29, A0A0D2SP35, A0A0D2SP91, A0A0D2SQW1, A0A0D2STS8, A0A0D2SU86, A0A0D2SW86, A0A0D2TA93, A0A0D2TMQ7, A0A0D2TXX8, A0A0D2U4R1, A0A0D2UE68, A0A0D2UHK4, A0A0D2UHX3, A0A0D2UI45, A0A0D2V2I7, A0A0D2V3S3, A0A0D2V7G4, A0A0D2V835, A0A0D2V935, A0A0D2VIL3, A0A0D2VIN4 -> Threonine protease, and Proteasome accessory complex
A0A0D2MTB1, A0A0D2NAJ9, A0A0D2NER9, A0A0D2NI62, A0A0D2NLM9, A0A0D2PML2, A0A0D2QDZ6, A0A0D2R939, A0A0D2RHQ2, A0A0D2S1H9, A0A0D2S1W7, A0A0D2S4P3, A0A0D2S948, A0A0D2S9P4, A0A0D2SDA2, A0A0D2SGD8, A0A0D2SIG5, A0A0D2SN29, A0A0D2SP35, A0A0D2SQW1, A0A0D2STS8, A0A0D2SW86, A0A0D2TA93, A0A0D2U4R1, A0A0D2UE68, A0A0D2UHK4, A0A0D2UI45, A0A0D2V2I7, A0A0D2V3S3, A0A0D2V7G4, A0A0D2VIN4 -> Threonine protease
A0A0D2MTB1, A0A0D2NER9, A0A0D2NI62, A0A0D2NLM9, A0A0D2PML2, A0A0D2QDZ6, A0A0D2R939, A0A0D2S1W7, A0A0D2S4P3, A0A0D2S9P4, A0A0D2SDA2, A0A0D2SN29, A0A0D2SP35, A0A0D2SW86, A0A0D2TA93, A0A0D2UE68, A0A0D2UHK4, A0A0D2V3S3, A0A0D2V7G4, A0A0D2VIN4 -> Threonine protease
A0A0D2MTB1, A0A0D2NER9, A0A0D2PML2, A0A0D2S4P3, A0A0D2SDA2, A0A0D2SN29, A0A0D2TA93, A0A0D2UHK4, A0A0D2V7G4, A0A0D2VIN4 -> Proteasome beta-type subunit, conserved site, and Proteasome subunit alpha6
A0A0D2MTB1, A0A0D2NER9, A0A0D2PML2, A0A0D2TA93, A0A0D2V7G4 -> Proteasome beta-type subunit, conserved site, and Proteasome subunit alpha6
A0A0D2QDZ6, A0A0D2R939, A0A0D2S9P4, A0A0D2SP35, A0A0D2SW86 -> Proteasome B-type subunit, and Proteasome subunit A N-terminal signature  Add an annotation
A0A0D2NAJ9, A0A0D2RHQ2, A0A0D2S1H9, A0A0D2S948, A0A0D2SIG5, A0A0D2SQW1, A0A0D2STS8, A0A0D2U4R1, A0A0D2UI45, A0A0D2V2I7 -> Proteasome beta-type subunit, conserved site, and Proteasome alpha-type subunit
A0A0D2NAJ9, A0A0D2S1H9, A0A0D2SIG5, A0A0D2U4R1, A0A0D2V2I7 -> Proteasome beta-type subunit, conserved site
A0A0D2N035, A0A0D2PGL4, A0A0D2PYJ5, A0A0D2Q3F7, A0A0D2QKU7, A0A0D2QRL5, A0A0D2R4J2, A0A0D2RAU7, A0A0D2RS48, A0A0D2S2W2, A0A0D2S5E1, A0A0D2SP91, A0A0D2SU86, A0A0D2TMQ7, A0A0D2TXX8, A0A0D2UHX3, A0A0D2V935, A0A0D2VIL3 -> Proteasome accessory complex
A0A0D2N035, A0A0D2Q3F7, A0A0D2QRL5, A0A0D2R4J2, A0A0D2RAU7, A0A0D2RS48, A0A0D2S2W2, A0A0D2SP91, A0A0D2SU86, A0A0D2TMQ7, A0A0D2TXX8, A0A0D2V935, A0A0D2VIL3 -> Proteasome regulatory particle, lid subcomplex, and 26S proteasome regulatory subunit P45-like
A0A0D2R4J2, A0A0D2RAU7, A0A0D2RS48, A0A0D2S2W2, A0A0D2SP91, A0A0D2TMQ7, A0A0D2V935 -> Mixed, incl. Proteasome regulatory particle, lid subcomplex, and 26S Proteasome non-ATPase regulatory subunit 7/8
A0A0D2NGZ8, A0A0D2NQH9, A0A0D2PWS4, A0A0D2QP61, A0A0D2RD01, A0A0D2RM30, A0A0D2S5X1, A0A0D2S659, A0A0D2SD35, A0A0D2TQD7, A0A0D2V0Z3 -> Proteasome accessory complex
A0A0D2NGZ8, A0A0D2NQH9, A0A0D2RD01, A0A0D2SD35, A0A0D2V0Z3 -> Mixed, incl. Nuclear proteasome complex, and 26S proteasome regulatory subunit, C-terminal
A0A0D2NYE2, A0A0D2PXW2, A0A0D2SEX3, A0A0D2SG06, A0A0D2UU93, A0A0D2UV34 -> Mixed, incl. Proteasome regulatory particle assembly, and RPN1, N-terminal
A0A0D2Q4P1, A0A0D2QHE2, A0A0D2QHX0, A0A0D2RTK8, A0A0D2TGF6 -> Proteasome assembly
KATNA1, A0A0D2PEW7, A0A0D2PZ23, A0A0D2RGS0, A0A0D2RQT9, A0A0D2RSB4, KATNA1-2, A0A0D2SYC0, A0A0D2UFY3, A0A0D2UIW1, A0A0D2UM62, A0A0D2UN29 -> Microtubule severing
A0A0D2PZ23, A0A0D2RGS0, A0A0D2RQT9, A0A0D2UIW1, A0A0D2UM62, A0A0D2UN29 -> Microtubule severing
A0A0D2MDA5, A0A0D2N449, A0A0D2NHF9, A0A0D2NXK1, A0A0D2P359, A0A0D2P401, A0A0D2PNC8, A0A0D2PQF4, A0A0D2PQM1, A0A0D2Q1Z9, A0A0D2QAZ8, A0A0D2QJX3, A0A0D2QPR7, A0A0D2QPY8, A0A0D2QRT9, A0A0D2QS85, A0A0D2QVB7, A0A0D2QXD9, A0A0D2R1X2, A0A0D2R415, A0A0D2R5I5, A0A0D2R5M3, A0A0D2RC77, A0A0D2REL5, A0A0D2RGA3, A0A0D2RLU1, A0A0D2RQF8, A0A0D2RS66, A0A0D2RUI0, A0A0D2RUW6, A0A0D2RVS6, A0A0D2RWE1, A0A0D2S0J1, A0A0D2S6S7, A0A0D2S8Z5, A0A0D2SCQ1, A0A0D2SD90, A0A0D2SED8, A0A0D2SKE8, A0A0D2SR13, A0A0D2STL6, A0A0D2SU81, A0A0D2T1T1, A0A0D2TIZ7, A0A0D2TUW1, A0A0D2TVI2, A0A0D2U0E6, A0A0D2U3I4, A0A0D2U9A5, A0A0D2UFT0, A0A0D2UKI8, A0A0D2USG7, A0A0D2V6Z2, A0A0D2V8L7, A0A0D2VLQ7, A0A0D2VP09 -> Mixed, incl. Cullin family protein binding, and Cullin
A0A0D2N449, A0A0D2NHF9, A0A0D2NXK1, A0A0D2P359, A0A0D2P401, A0A0D2PQF4, A0A0D2PQM1, A0A0D2Q1Z9, A0A0D2QAZ8, A0A0D2QJX3, A0A0D2QPY8, A0A0D2QRT9, A0A0D2QS85, A0A0D2QVB7, A0A0D2QXD9, A0A0D2R1X2, A0A0D2R415, A0A0D2R5I5, A0A0D2R5M3, A0A0D2RC77, A0A0D2REL5, A0A0D2RGA3, A0A0D2RLU1, A0A0D2RS66, A0A0D2RUI0, A0A0D2RUW6, A0A0D2RVS6, A0A0D2RWE1, A0A0D2S0J1, A0A0D2S6S7, A0A0D2S8Z5, A0A0D2SCQ1, A0A0D2SD90, A0A0D2SED8, A0A0D2SKE8, A0A0D2SR13, A0A0D2STL6, A0A0D2SU81, A0A0D2T1T1, A0A0D2TIZ7, A0A0D2TUW1, A0A0D2TVI2, A0A0D2U0E6, A0A0D2U9A5, A0A0D2UFT0, A0A0D2UKI8, A0A0D2USG7, A0A0D2V6Z2, A0A0D2V8L7, A0A0D2VP09 -> Mixed, incl. Cullin family protein binding, and Cullin
A0A0D2N449, A0A0D2NHF9, A0A0D2NXK1, A0A0D2P359, A0A0D2P401, A0A0D2PQF4, A0A0D2Q1Z9, A0A0D2QAZ8, A0A0D2QJX3, A0A0D2QRT9, A0A0D2QVB7, A0A0D2R5I5, A0A0D2RGA3, A0A0D2RLU1, A0A0D2RUI0, A0A0D2RUW6, A0A0D2RVS6, A0A0D2S0J1, A0A0D2S6S7, A0A0D2S8Z5, A0A0D2SCQ1, A0A0D2SED8, A0A0D2SKE8, A0A0D2STL6, A0A0D2T1T1, A0A0D2TIZ7, A0A0D2TVI2, A0A0D2U0E6, A0A0D2UFT0, A0A0D2UKI8, A0A0D2V6Z2, A0A0D2V8L7 -> Mixed, incl. Protein neddylation, and Cullin
A0A0D2N449, A0A0D2NXK1, A0A0D2P359, A0A0D2P401, A0A0D2Q1Z9, A0A0D2QJX3, A0A0D2QVB7, A0A0D2R5I5, A0A0D2RGA3, A0A0D2RLU1, A0A0D2RUI0, A0A0D2RUW6, A0A0D2RVS6, A0A0D2S0J1, A0A0D2S6S7, A0A0D2S8Z5, A0A0D2SCQ1, A0A0D2SED8, A0A0D2SKE8, A0A0D2STL6, A0A0D2T1T1, A0A0D2TIZ7, A0A0D2TVI2, A0A0D2U0E6, A0A0D2UFT0, A0A0D2UKI8, A0A0D2V6Z2 -> Mixed, incl. Protein neddylation, and Cullin
A0A0D2NXK1, A0A0D2P401, A0A0D2Q1Z9, A0A0D2QJX3, A0A0D2QVB7, A0A0D2R5I5, A0A0D2RGA3, A0A0D2RLU1, A0A0D2RUI0, A0A0D2RUW6, A0A0D2S0J1, A0A0D2S6S7, A0A0D2SCQ1, A0A0D2SED8, A0A0D2SKE8, A0A0D2STL6, A0A0D2T1T1, A0A0D2TIZ7, A0A0D2TVI2, A0A0D2U0E6, A0A0D2UFT0, A0A0D2V6Z2 -> Mixed, incl. Protein neddylation, and Cullin
A0A0D2NXK1, A0A0D2P401, A0A0D2Q1Z9, A0A0D2QJX3, A0A0D2QVB7, A0A0D2R5I5, A0A0D2RLU1, A0A0D2RUI0, A0A0D2RUW6, A0A0D2S0J1, A0A0D2SED8, A0A0D2SKE8, A0A0D2T1T1, A0A0D2TVI2, A0A0D2UFT0, A0A0D2V6Z2 -> Mixed, incl. Protein neddylation, and Elongin complex
A0A0D2NXK1, A0A0D2Q1Z9, A0A0D2QVB7, A0A0D2RLU1, A0A0D2RUI0, A0A0D2S0J1, A0A0D2SED8, A0A0D2T1T1, A0A0D2TVI2, A0A0D2V6Z2 -> Protein neddylation, and Cullin
A0A0D2NXK1, A0A0D2QVB7, A0A0D2RLU1, A0A0D2SED8, A0A0D2T1T1 -> NEDD8 transferase activity, and NEDD8 activating enzyme activity
A0A0D2P401, A0A0D2QJX3, A0A0D2R5I5, A0A0D2RUW6, A0A0D2SKE8, A0A0D2UFT0 -> Elongin complex, and Zinc finger, RING-H2-type
A0A0D2PQM1, A0A0D2QPY8, A0A0D2QS85, A0A0D2QXD9, A0A0D2R1X2, A0A0D2R415, A0A0D2R5M3, A0A0D2RC77, A0A0D2REL5, A0A0D2RS66, A0A0D2RWE1, A0A0D2SD90, A0A0D2SR13, A0A0D2SU81, A0A0D2TUW1, A0A0D2U9A5, A0A0D2USG7, A0A0D2VP09 -> SKP1 component, dimerisation, and Cullin, conserved site
A0A0D2LS10, A0A0D2LTB3, A0A0D2M3K9, A0A0D2MFS8, A0A0D2NMN0, A0A0D2NMZ9, A0A0D2NU48, A0A0D2NXW2, A0A0D2NYX2, A0A0D2P034, A0A0D2PK61, A0A0D2PKP2, A0A0D2PLN5, A0A0D2PME5, A0A0D2PQ90, A0A0D2PY75, A0A0D2Q058, A0A0D2Q829, A0A0D2QBK0, A0A0D2QDK7, A0A0D2QLW9, A0A0D2R2N3, A0A0D2R5Z5, A0A0D2R5Z6, A0A0D2RDF3, A0A0D2RFI5, A0A0D2RNB9, A0A0D2RR01, A0A0D2RUP3, A0A0D2RXC6, A0A0D2S3G1, A0A0D2S4U3, A0A0D2S715, A0A0D2SA55, A0A0D2SBU7, A0A0D2SDM4, A0A0D2SR94, A0A0D2SWI5, A0A0D2T104, A0A0D2TIG3, A0A0D2TQ25, A0A0D2TQ72, A0A0D2UCW2, A0A0D2UG16, A0A0D2UVZ7, A0A0D2V8X4, A0A0D2VA45, A0A0D2VAJ5, A0A0D2VBN3, A0A0D2VEG7, A0A0D2VG28, A0A0D2VGA8, A0A0D2VKH2 -> Cytosolic small ribosomal subunit
A0A0D2QS85, A0A0D2QXD9, A0A0D2R1X2, A0A0D2R415, A0A0D2R5M3, A0A0D2RC77, A0A0D2REL5, A0A0D2RS66, A0A0D2SD90, A0A0D2TUW1, A0A0D2U9A5, A0A0D2VP09 -> Mixed, incl. SKP1 component, dimerisation, and F-box only protein FBXO9/FBXO48
A0A0D2QXD9, A0A0D2R1X2, A0A0D2R5M3, A0A0D2RS66, A0A0D2U9A5 -> Mixed, incl. Phosphatidylinositol 3-kinase binding, and F-box only protein FBXO9/FBXO48
A0A0D2LS10, A0A0D2MFS8, A0A0D2NMZ9, A0A0D2NXW2, A0A0D2NYX2, A0A0D2P034, A0A0D2PK61, A0A0D2PKP2, A0A0D2PLN5, A0A0D2PY75, A0A0D2Q829, A0A0D2QDK7, A0A0D2R2N3, A0A0D2R5Z5, A0A0D2RR01, A0A0D2RXC6, A0A0D2S3G1, A0A0D2SA55, A0A0D2SR94, A0A0D2T104, A0A0D2TQ72, A0A0D2UCW2, A0A0D2UVZ7, A0A0D2VBN3, A0A0D2VKH2 -> Cytosolic small ribosomal subunit
A0A0D2LTW2, A0A0D2MT13, A0A0D2PK63, A0A0D2PNE6, A0A0D2PR38, A0A0D2PRL6, A0A0D2Q699, A0A0D2Q8H4, A0A0D2QC96, A0A0D2QP04, A0A0D2QPL6, A0A0D2QPZ7, A0A0D2QV57, A0A0D2QWE3, A0A0D2QXR7, A0A0D2R4C4, A0A0D2R5W8, A0A0D2R5X4, A0A0D2RGS9, A0A0D2RTV5, A0A0D2S050, A0A0D2SFS4, A0A0D2SJI0, A0A0D2SQ10, A0A0D2SRU3, A0A0D2SUQ3, A0A0D2SY24, A0A0D2SYP0, A0A0D2SZ45, A0A0D2T8R0, A0A0D2TKS2, A0A0D2TP56, A0A0D2TW55, A0A0D2TY53, A0A0D2U173, A0A0D2U8E4, A0A0D2UCC4, A0A0D2UCZ9, A0A0D2USL3, A0A0D2V5U2, A0A0D2VBA7, A0A0D2VFJ2, A0A0D2VKC0, A0A0D2VKE6, A0A0D2VP30 -> Mixed, incl. Protein deneddylation, and DDB1- and CUL4-associated factor 8-like
A0A0D2LTW2, A0A0D2MT13, A0A0D2PK63, A0A0D2PR38, A0A0D2PRL6, A0A0D2Q699, A0A0D2Q8H4, A0A0D2QC96, A0A0D2QP04, A0A0D2QPL6, A0A0D2QPZ7, A0A0D2QV57, A0A0D2QWE3, A0A0D2QXR7, A0A0D2R4C4, A0A0D2R5W8, A0A0D2R5X4, A0A0D2RGS9, A0A0D2RTV5, A0A0D2S050, A0A0D2SQ10, A0A0D2SRU3, A0A0D2SUQ3, A0A0D2SY24, A0A0D2SYP0, A0A0D2SZ45, A0A0D2TKS2, A0A0D2TP56, A0A0D2TW55, A0A0D2TY53, A0A0D2U173, A0A0D2UCC4, A0A0D2UCZ9, A0A0D2VBA7, A0A0D2VFJ2, A0A0D2VKC0, A0A0D2VKE6, A0A0D2VP30 -> Protein deneddylation, and DNA Damage Recognition in GG-NER
A0A0D2MT13, A0A0D2PK63, A0A0D2PR38, A0A0D2PRL6, A0A0D2Q8H4, A0A0D2QC96, A0A0D2QP04, A0A0D2QPL6, A0A0D2QPZ7, A0A0D2QV57, A0A0D2QWE3, A0A0D2QXR7, A0A0D2R4C4, A0A0D2R5W8, A0A0D2RGS9, A0A0D2RTV5, A0A0D2S050, A0A0D2SQ10, A0A0D2SRU3, A0A0D2SUQ3, A0A0D2SY24, A0A0D2SYP0, A0A0D2SZ45, A0A0D2TKS2, A0A0D2TP56, A0A0D2TW55, A0A0D2TY53, A0A0D2UCZ9, A0A0D2VBA7, A0A0D2VFJ2, A0A0D2VKC0, A0A0D2VKE6, A0A0D2VP30 -> Protein deneddylation, and Cullin homology domain
A0A0D2MT13, A0A0D2PR38, A0A0D2PRL6, A0A0D2Q8H4, A0A0D2QC96, A0A0D2QP04, A0A0D2QPL6, A0A0D2QPZ7, A0A0D2QV57, A0A0D2QWE3, A0A0D2QXR7, A0A0D2RTV5, A0A0D2S050, A0A0D2SQ10, A0A0D2SRU3, A0A0D2SYP0, A0A0D2SZ45, A0A0D2TKS2, A0A0D2TP56, A0A0D2TW55, A0A0D2UCZ9, A0A0D2VFJ2, A0A0D2VKC0, A0A0D2VKE6, A0A0D2VP30 -> Protein deneddylation
A0A0D2MT13, A0A0D2PR38, A0A0D2PRL6, A0A0D2Q8H4, A0A0D2QC96, A0A0D2QP04, A0A0D2QPL6, A0A0D2QPZ7, A0A0D2QV57, A0A0D2QXR7, A0A0D2S050, A0A0D2SQ10, A0A0D2SRU3, A0A0D2SYP0, A0A0D2SZ45, A0A0D2TKS2, A0A0D2TW55, A0A0D2UCZ9, A0A0D2VFJ2, A0A0D2VKC0 -> Protein deneddylation
A0A0D2MT13, A0A0D2PRL6, A0A0D2Q8H4, A0A0D2QC96, A0A0D2QP04, A0A0D2QPL6, A0A0D2QV57, A0A0D2QXR7, A0A0D2SRU3, A0A0D2TKS2, A0A0D2TW55, A0A0D2VFJ2, A0A0D2VKC0 -> Protein deneddylation
A0A0D2MT13, A0A0D2PRL6, A0A0D2QC96, A0A0D2QPL6, A0A0D2QV57, A0A0D2VKC0 -> Protein deneddylation
A0A0D2Q8H4, A0A0D2SRU3, A0A0D2TKS2, A0A0D2TW55, A0A0D2VFJ2 -> Protein deneddylation
A0A0D2LS10, A0A0D2MFS8, A0A0D2NMZ9, A0A0D2NXW2, A0A0D2NYX2, A0A0D2P034, A0A0D2PK61, A0A0D2PY75, A0A0D2Q829, A0A0D2QDK7, A0A0D2RR01, A0A0D2RXC6, A0A0D2S3G1, A0A0D2SA55, A0A0D2SR94, A0A0D2T104, A0A0D2TQ72, A0A0D2UVZ7, A0A0D2VBN3, A0A0D2VKH2 -> Cytosolic small ribosomal subunit
